# Citrate cycle (TCA cycle) - Ectothiorhodospira haloalkaliphila
KEGG pathway hhc00020
Organism: Ectothiorhodospira haloalkaliphila (Prokaryotes > Bacteria > other Gammaproteobacteria > Ectothiorhodospira)
Projected from a reference pathway through KEGG orthologs, so not all of it need apply to this organism.
Only part of this genome's gene assignments is listed here.
Class: Metabolism > Carbohydrate metabolism

The citrate cycle (TCA cycle, Krebs cycle) is an important aerobic pathway for the final steps of the oxidation of carbohydrates and fatty acids. The cycle starts with acetyl-CoA, the activated form of acetate, derived from glycolysis and pyruvate oxidation for carbohydrates and from beta oxidation of fatty acids. The two-carbon acetyl group in acetyl-CoA is transferred to the four-carbon compound of oxaloacetate to form the six-carbon compound of citrate. In a series of reactions two carbons in citrate are oxidized to CO2 and the reaction pathway supplies NADH for use in the oxidative phosphorylation and other metabolic processes. The pathway also supplies important precursor metabolites including 2-oxoglutarate. At the end of the cycle the remaining four-carbon part is transformed back to oxaloacetate. According to the genome sequence data, many organisms seem to lack genes for the full cycle, but contain genes for specific segments.

Citrate cycle, second carbon oxidation, 2-oxoglutarate => oxaloacetate (module M00011, complete in this genome):
1. 2-Oxoglutarate + Enzyme N6-(lipoyl)lysine => [Dihydrolipoyllysine-residue succinyltransferase] S-succinyldihydrolipoyllysine. 2-Oxoglutarate + Thiamin diphosphate <=> 3-Carboxy-1-hydroxypropyl-ThPP + CO2 (R00621, EC 1.2.4.2). Catalysed by 2-oxoglutarate dehydrogenase E1 component: sucA (M911_00505). Then: 3-Carboxy-1-hydroxypropyl-ThPP + Enzyme N6-(lipoyl)lysine <=> [Dihydrolipoyllysine-residue succinyltransferase] S-succinyldihydrolipoyllysine + Thiamin diphosphate (R03316, EC 1.2.4.2). Catalysed by 2-oxoglutarate dehydrogenase E1 component: sucA. Alternatively: 2-Oxoglutarate + Enzyme N6-(lipoyl)lysine <=> [Dihydrolipoyllysine-residue succinyltransferase] S-succinyldihydrolipoyllysine + CO2 (R01700, EC 1.2.4.2). Catalysed by 2-oxoglutarate dehydrogenase E1 component: sucA.
2. [Dihydrolipoyllysine-residue succinyltransferase] S-succinyldihydrolipoyllysine <=> Succinyl-CoA + Enzyme N6-(dihydrolipoyl)lysine. Succinyl-CoA + Enzyme N6-(dihydrolipoyl)lysine <=> CoA + [Dihydrolipoyllysine-residue succinyltransferase] S-succinyldihydrolipoyllysine (R02570, EC 2.3.1.61). Catalysed by 2-oxoglutarate dehydrogenase E2 component (dihydrolipoamide succinyltransferase): M911_00500.
3. Enzyme N6-(dihydrolipoyl)lysine <=> Enzyme N6-(lipoyl)lysine. Enzyme N6-(dihydrolipoyl)lysine + NAD+ <=> Enzyme N6-(lipoyl)lysine + NADH + H+ (R07618, EC 1.8.1.4). Catalysed by dihydrolipoyl dehydrogenase: M911_00495, M911_12495, M911_14750.
4. Succinyl-CoA <=> Succinate. ATP + Succinate + CoA <=> ADP + Orthophosphate + Succinyl-CoA (R00405, EC 6.2.1.5). Catalysed by succinyl-CoA synthetase alpha subunit: M911_02810; succinyl-CoA synthetase beta subunit: sucC (M911_02805).
5. Succinate <=> Fumarate. Quinone + Succinate <=> Hydroquinone + Fumarate (R02164, EC 1.3.5.1). Catalysed by succinate dehydrogenase flavoprotein subunit: M911_10695; succinate dehydrogenase iron-sulfur subunit: M911_10700; succinate dehydrogenase membrane anchor subunit: M911_10690; succinate dehydrogenase flavoprotein subunit: M911_06910; succinate dehydrogenase iron-sulfur subunit: M911_06905.
6. Fumarate <=> (S)-Malate. (S)-Malate <=> Fumarate + H2O (R01082, EC 4.2.1.2). Catalysed by fumarate hydratase, class I: M911_12650; fumarate hydratase, class II: aspA (M911_09080).
7. (S)-Malate <=> Oxaloacetate. (S)-Malate + NAD+ <=> Oxaloacetate + NADH + H+ (R00342, EC 1.1.1.37). Catalysed by malate dehydrogenase: M911_15375.

Citrate cycle, first carbon oxidation, oxaloacetate => 2-oxoglutarate (module M00010, complete in this genome):
1. Oxaloacetate + Acetyl-CoA <=> Citrate. Citrate + CoA <=> Acetyl-CoA + H2O + Oxaloacetate (R00351, EC 2.3.3.1, 2.3.3.5). Catalysed by citrate synthase: gltA (M911_10520); 2-methylcitrate synthase: M911_07945, M911_07950.
2. Citrate <=> Isocitrate. Citrate <=> cis-Aconitate + H2O (R01325, EC 4.2.1.3). Catalysed by aconitate hydratase: acnA (M911_09060); aconitate hydratase 2 / 2-methylisocitrate dehydratase: M911_09055. Then: Isocitrate <=> cis-Aconitate + H2O (R01900, EC 4.2.1.3). Catalysed by aconitate hydratase: acnA; aconitate hydratase 2 / 2-methylisocitrate dehydratase: M911_09055. Alternatively: Citrate <=> Isocitrate (R01324, EC 4.2.1.3). Catalysed by aconitate hydratase: acnA; aconitate hydratase 2 / 2-methylisocitrate dehydratase: M911_09055.
3. Isocitrate => 2-Oxoglutarate. Isocitrate + NADP+ <=> Oxalosuccinate + NADPH + H+ (R01899, EC 1.1.1.42). Catalysed by isocitrate dehydrogenase: M911_09035. Then: Oxalosuccinate <=> 2-Oxoglutarate + CO2 (R00268, EC 1.1.1.42). Catalysed by isocitrate dehydrogenase: M911_09035. Alternatively: Isocitrate + NADP+ <=> 2-Oxoglutarate + CO2 + NADPH + H+ (R00267, EC 1.1.1.42). Catalysed by isocitrate dehydrogenase: M911_09035.

Pyruvate oxidation, pyruvate => acetyl-CoA (module M00307, complete in this genome):
1. Pyruvate + Thiamin diphosphate => 2-(alpha-Hydroxyethyl)thiamine diphosphate. Pyruvate + Thiamin diphosphate <=> 2-(alpha-Hydroxyethyl)thiamine diphosphate + CO2 (R00014, EC 1.2.4.1). Catalysed by pyruvate dehydrogenase E1 component: aceE (M911_12505).
2. 2-(alpha-Hydroxyethyl)thiamine diphosphate + Enzyme N6-(lipoyl)lysine <=> [Dihydrolipoyllysine-residue acetyltransferase] S-acetyldihydrolipoyllysine + Thiamin diphosphate (R03270, EC 1.2.4.1). Catalysed by pyruvate dehydrogenase E1 component: aceE.
3. [Dihydrolipoyllysine-residue acetyltransferase] S-acetyldihydrolipoyllysine <=> Acetyl-CoA + Enzyme N6-(dihydrolipoyl)lysine. Acetyl-CoA + Enzyme N6-(dihydrolipoyl)lysine <=> CoA + [Dihydrolipoyllysine-residue acetyltransferase] S-acetyldihydrolipoyllysine (R02569, EC 2.3.1.12). Catalysed by pyruvate dehydrogenase E2 component (dihydrolipoyllysine-residue acetyltransferase): M911_12500.
* Alternative to steps 1-3: Pyruvate => Acetyl-CoA. Pyruvate + CoA + NAD+ <=> Acetyl-CoA + CO2 + NADH + H+ (R00209, EC 1.2.1.104). Catalysed by pyruvate dehydrogenase E1 component: aceE; dihydrolipoyl dehydrogenase: M911_00495, M911_12495, M911_14750; pyruvate dehydrogenase E2 component (dihydrolipoyllysine-residue acetyltransferase): M911_12500. Alternatively: 2 Reduced ferredoxin + Acetyl-CoA + CO2 + 2 H+ <=> 2 Oxidized ferredoxin + Pyruvate + CoA (R01196, EC 1.2.7.1). Catalysed by pyruvate-ferredoxin/flavodoxin oxidoreductase: M911_09305. Alternatively: Pyruvate + CoA + Oxidized flavodoxin <=> Acetyl-CoA + CO2 + Reduced flavodoxin (R10866, EC 1.2.8.1). Catalysed by pyruvate-ferredoxin/flavodoxin oxidoreductase: M911_09305.
4. Enzyme N6-(dihydrolipoyl)lysine <=> Enzyme N6-(lipoyl)lysine. Reaction R07618 (M911_00495, M911_12495, M911_14750), as in step 3 of module M00011.

Further reactions:
* Oxaloacetate => Phosphoenolpyruvate. ATP + Oxaloacetate <=> ADP + Phosphoenolpyruvate + CO2 (R00341, EC 4.1.1.49). Catalysed by phosphoenolpyruvate carboxykinase (ATP): M911_10910.
* Oxaloacetate => Phosphoenolpyruvate. GTP + Oxaloacetate <=> GDP + Phosphoenolpyruvate + CO2 (R00431, EC 4.1.1.32). Catalysed by phosphoenolpyruvate carboxykinase (GTP): M911_08720.
* Oxaloacetate => Phosphoenolpyruvate. ITP + Oxaloacetate <=> IDP + Phosphoenolpyruvate + CO2 (R00726, EC 4.1.1.32). Catalysed by phosphoenolpyruvate carboxykinase (GTP): M911_08720.
* Pyruvate => Oxaloacetate. ATP + Pyruvate + HCO3- <=> ADP + Orthophosphate + Oxaloacetate (R00344, EC 6.4.1.1). Catalysed by pyruvate carboxylase subunit A: M911_09600; pyruvate carboxylase subunit B: M911_09605.

Modules complete in this genome:
* Citrate cycle, first carbon oxidation, oxaloacetate => 2-oxoglutarate (M00010)
* Citrate cycle, second carbon oxidation, 2-oxoglutarate => oxaloacetate (M00011)
* Gluconeogenesis, oxaloacetate => fructose-6P (M00003)
* Pyruvate oxidation, pyruvate => acetyl-CoA (M00307)
* Methylcitrate cycle (M00982)
